A KEGG organism pathway
Organism: Gallaecimonas kandeliae (Prokaryotes > Bacteria > Enterobacteria > Gallaecimonas)
Genes are placed on KEGG's reference pathway by orthology. The organism may not use every step.

Interactions and regulation (reference wiring, genes placed by orthology)
  nagZ indirectly inhibits PVT67_07845 [blaI]/PVT67_15725 [blaI].
  PVT67_07620 [mexR] represses expression of PVT67_04825 [acrA] group (PVT67_04825 [acrA], PVT67_05020 [acrA], PVT67_07450 [acrA], PVT67_10890 [acrA], PVT67_18410 [acrA]), PVT67_04830 [acrB] group (PVT67_04830 [acrB], PVT67_05025 [acrB], PVT67_07445 [acrB], PVT67_10895 [acrB], PVT67_11250 [acrB], PVT67_18405 [acrB]) and PVT67_08945 [oprM]/PVT67_12865 [oprM].
  PVT67_18415 [acrR] represses expression of PVT67_04825 [acrA] group, PVT67_04830 [acrB] group and PVT67_08945 [oprM]/PVT67_12865 [oprM].
  bla inhibits beta-Lactam antibiotics.
  beta-Lactam antibiotics inhibits PVT67_16725 [mrcA], mrdA, PVT67_02180 [ftsI] and the complex of PVT67_04830 [acrB] group + PVT67_04825 [acrA] group + tolC/PVT67_08945 [oprM]/PVT67_12865 [oprM].
  beta-Lactam antibiotics indirectly activates PVT67_14680 [ampG].
  beta-Lactam antibiotics activates PVT67_15730 [blaR1].
  PVT67_15730 [blaR1] inhibits PVT67_07845 [blaI]/PVT67_15725 [blaI].
  PVT67_14680 [ampG] indirectly activates nagZ.

Genes
  PVT67_14680: AmpG family muropeptide MFS transporter [K08218]
  nagZ (PVT67_07300): beta-N-acetylhexosaminidase [K01207; EC 3.2.1.52]
  PVT67_15730: TonB family protein [K02172]
  PVT67_07845: BlaI/MecI/CopY family transcriptional regulator [K02171]
  PVT67_15725: BlaI/MecI/CopY family transcriptional regulator [K02171]
  PVT67_07620: MarR family transcriptional regulator [K18131]
  PVT67_18415: TetR/AcrR family transcriptional regulator [K18136]
  PVT67_04825: efflux RND transporter periplasmic adaptor subunit [K03585]
  PVT67_05020: efflux RND transporter periplasmic adaptor subunit [K03585]
  PVT67_07450: efflux RND transporter periplasmic adaptor subunit [K03585]
  PVT67_10890: efflux RND transporter periplasmic adaptor subunit [K03585]
  PVT67_18410: efflux RND transporter periplasmic adaptor subunit [K03585]
  PVT67_04830: efflux RND transporter permease subunit [K18138]
  PVT67_05025: efflux RND transporter permease subunit [K18138]
  PVT67_07445: efflux RND transporter permease subunit [K18138]
  PVT67_10895: efflux RND transporter permease subunit [K18138]
  PVT67_11250: efflux RND transporter permease subunit [K18138]
  PVT67_18405: multidrug efflux RND transporter permease subunit [K18138]
  PVT67_08945: efflux transporter outer membrane subunit [K18139]
  PVT67_12865: efflux transporter outer membrane subunit [K18139]
  tolC (PVT67_13870): outer membrane channel protein TolC [K12340]
  PVT67_16725: PBP1A family penicillin-binding protein [K05366; EC 2.4.99.28, 3.4.16.4]
  mrdA (PVT67_05090): penicillin-binding protein 2 [K05515; EC 3.4.16.4]
  PVT67_02180: penicillin-binding transpeptidase domain-containing protein [K03587; EC 3.4.16.4]
  bla (PVT67_17620): subclass B1 metallo-beta-lactamase [K17837; EC 3.5.2.6]

Name of this pathway: beta-Lactam resistance - Gallaecimonas kandeliae
KEGG pathway gkn01501
Class: Human Diseases > Drug resistance: antimicrobial

The beta-lactam antibiotics are the most widely used group of antibiotics, which exert their effect by interfering with the structural crosslinking of peptidoglycans in bacterial cell walls. Over the past decades, a rapid increase in the number of beta-lactam-resistant clinical isolates is observed. Bacterial resistance to beta-lactam antibiotics can be achieved by any of the following strategies: producing inactivating enzymes called beta-lactamases, altering the beta-lactam targets of penicillin-binding proteins (PBPs), reducing transport of beta-lactams into the periplasmic space via changes in porins, and using the mechanisms for exclusion of beta-lactams by way of efflux pumps. Resistance may result from intrinsic properties of organisms, through gene mutations, and through plasmid- and transposon-specified genes.
